MapMan bin: DNA damage response > nonhomologous end-joining (NHEJ) repair
Species: Quercus lobata
Database: MapMan bin assignment (PLAZA 5.0)
Identifier: 14.4
Parent bin: DNA damage response
Child terms with annotated genes: DNA damage response > nonhomologous end-joining (NHEJ) repair > Ku70-Ku80 helicase complex (2); DNA damage response > nonhomologous end-joining (NHEJ) repair > KU-helicase-associated DNA exonuclease (WEX) (1); DNA damage response > nonhomologous end-joining (NHEJ) repair > LIG4-XRCC4 ligase complex (1)

DNA damage response > nonhomologous end-joining (NHEJ) repair > Ku70-Ku80 helicase complex (2):
- KU80 (Ku80 family protein)
- QL10p044141

DNA damage response > nonhomologous end-joining (NHEJ) repair > KU-helicase-associated DNA exonuclease (WEX) (1):
- QL06p025925

DNA damage response > nonhomologous end-joining (NHEJ) repair > LIG4-XRCC4 ligase complex (1):
QL06p015844
